Inositol phosphate metabolism - Lactococcus sp. NH2-7C
KEGG pathway lacn00562
Organism: Lactococcus sp. NH2-7C (Prokaryotes > Bacteria > Bacilli > Lactococcus)
Projected from a reference pathway through KEGG orthologs, so not all of it need apply to this organism.
Only part of this genome's gene assignments is listed here.
Class: Metabolism > Carbohydrate metabolism

Reactions:
Glycerone phosphate => D-Glyceraldehyde 3-phosphate. D-Glyceraldehyde 3-phosphate <=> Glycerone phosphate (R01015, EC 5.3.1.1). Catalysed by triosephosphate isomerase (TIM): tpiA (QJV49_00475).
